TCA cycle in Metamycoplasma hominis ATCC 23114

Genome GCF_000085865.1 (Mycoplasmota); 1 of 16 orthologous groups present.

- Mdh, Malate dehydrogenase (COG0039; EC 1.1.1.37): MHO_RS02005 (WP_012855632.1, 322 aa)
  (S)-malate + NAD(+) = oxaloacetate + NADH + H(+)
Not found in this genome: GltA (COG0372), AcnA (COG1048), AcnB (COG1049), Icd (COG0538), IcdM (COG2838), LeuB (COG0473), SucA (COG0567), SucD (COG0074), SucC (COG0045), SdhA (COG1053), SdhB/FrdB (COG0479), TtdA (COG1951), FumA (COG1838), FumC (COG0114), AllD (COG2055)
